phaeogem Chrysoparadoxa australica: UTP and CTP dephosphorylation II
Organism: Chrysoparadoxa australica
3 reactions and 5 genes.

1. UTP:ammonia ligase(ADP-forming)
   ATP + UTP + L-glutamine + H2O -> 2 H+ + ADP + phosphate + CTP + L-glutamate  (cytosol)
   Genes: (C_australica_Contig_929_1_1) or (C_australica_Contig_1947_3_2) or (C_australica_Contig_1393_6_6) or (C_australica_Contig_9613_1_1)

2. ATP diphosphohydrolase (phosphate-forming)
   2 H2O + CTP -> 2 H+ + 2 phosphate + CMP  (cytosol)
   Genes: C_australica_Contig_315_1_1

3. UTP diphosphohydrolase
   2 H2O + UTP -> 2 H+ + 2 phosphate + UMP  (cytosol)
   Genes: C_australica_Contig_315_1_1

Genes: C_australica_Contig_929_1_1, C_australica_Contig_1947_3_2, C_australica_Contig_1393_6_6, C_australica_Contig_9613_1_1, C_australica_Contig_315_1_1